Glycerophospholipid metabolism in Rhizobium metallidurans

Class: Membrane lipid metabolism. Proteins placed by automatic annotation (unreviewed entries).

Member: glycerol-3-phosphate dehydrogenase [NAD(P)(+)] (EC 1.1.1.94); glycerol-3-phosphate dehydrogenase (NAD(+)) (EC 1.1.1.8). Genes: gpsA (GGQ67_004587, A0A7W6GDH9)
  sn-glycerol 3-phosphate + NAD(+) = dihydroxyacetone phosphate + NADH + H(+) [RHEA:11092]
  sn-glycerol 3-phosphate + NADP(+) = dihydroxyacetone phosphate + NADPH + H(+) [RHEA:11096]
